Cell wall organisation > cellulose > cellulose synthase complex (CSC) > microtubule-dependent CSC insertion > regulatory protein (CSI)
Musa acuminata, MapMan bin assignment (PLAZA 5.0)

Identifier: 21.1.1.4.2
Parent bin: Cell wall organisation > cellulose > cellulose synthase complex (CSC) > microtubule-dependent CSC insertion

Genes assigned to this bin (3):
- Ma06_g27180
- Ma07_g17140
- Ma08_g25640
